geraniol and geranial biosynthesis

Organism: Oryza meridionalis
Source: OmeridionalisCyc enzyme list, placed on PMN pathways by enzyme name (computationally predicted pathway/genome database)

Identifier: PWY-5829
Synonyms: citral biosynthesis
Pathway class: Monoterpenoid Biosynthesis
Linked pathways: geraniol -> geranyl acetate biosynthesis; geranyl diphosphate -> geranyl diphosphate biosynthesis
Expected taxonomic range: Viridiplantae
Expected taxonomic range: Viridiplantae
References: PMID 17683737, 15184006, 15680986, 20438135, 12481088, 17187833, 17230350, 14657409, 15680985, 16150417, 17592476

Summary (from the reference record of this pathway):
Natural essential oils contain monoterpenes as one of their major constituents. The oil accumulates in glands found in leaves, petals and trichomes, and geraniol is an acyclic monoterpene alcohol that is found in the essential oils of Cymbopogon citratus lemon grass [PMID 17230350], Zingiber officinale ginger [PMID 11743782] and Ocimum basilicum basil [PMID 14657409]. It is also emitted from flowers of many plant species with an intense rose scent. In the camphor tree Cinnamomum tenuipile the leaves accumulate almost 86-98% geraniol in their essential oil [PMID 15680985]. geraniol decreases the acitivity of a key polyamine biosynthesis enzyme, ornithine decarboxylase which is enhanced during cancer growth. The antiproliferative properties of geraniol are based on its inhibitory effect on polyamine metabolism. The oxidation products of geraniol, geranial and neral are often found together,this mixture is also called citral which imparts the characteristic 'lemon' flavor to the oils. Citral is a valuable flavor and scent regent used extensively in food and perfume industry [PMID 16150417], geraniol is also the key precursor of nerol, citronellol and their esters. Many plant enzymes that participate in the biosynthetic pathways of oil compounds have been characterized. geraniol is synthesized from geranyl diphosphate and geraniol synthase (GES) enzyme catalyzing this conversion has been isolated from many species. The flavor and aroma of Solanum lycopersicum has been modified by metabolic engineering of the basil GES gene under the control of the tomato ripening specific polygalactouronase promoter and successfully increased the monoterpene content [PMID 17592476].

Reactions in order:
1. geranyl diphosphate + H2O => geraniol + diphosphate (EC 4.2.3.-; RXN-8618)
   enzyme: geraniol synthase, encoded by OMERI04G20620
2. NADP+ + geraniol => H+ + NADPH + geranial (EC 1.1.1.183; GERANIOL-DEHYDROGENASE-RXN)
   no enzyme is linked to this step in the database
3. geranial <=> neral (RXN-9193; spontaneous)

Genes (1): OMERI04G20620
